One subsystem of Gut microbiome atlas model msp_1677, a genome-scale metabolic model of unclassified Clostridium (metagenomic species pangenome msp_1677): 7 reactions.
The model file names no subsystems; reactions are grouped by the subsystem or pathway that their identifiers have in BiGG, VMH, KEGG or MetaCyc, so a group may be only a fragment of its pathway.

reaction | equation | compartment | EC | gene rule | PMID
Carbonic acid hydro-lyase | H+ + H2CO3 ⇌ H2O + CO2 | cytosol | 4.2.1.1 | - | -
Ammonia:(acceptor) oxidoreductase | NADH + 2 H+ + Hydroxylamine → H2O + NAD + NH3 | cytosol | 1.7.1.10, 1.7.99.1 | - | -
Nitrile aminohydrolase | 2 H2O + R-CN ⇌ NH3 + Carboxylic acid | cytosol | 3.5.5.1, 3.5.5.2, 3.5.5.5, 3.5.5.7 | - | -
ATP:carbamate phosphotransferase | ADP + Carbamoylphosphate → ATP + H+ + Carbamate | cytosol | 2.7.2.2 | - | -
ammonium-hydroxide:NADP+ oxidoreductase | H2O + 3 NAD + NH4OH → 3 NADH + 3 H+ + Nitrite | cytosol | 1.7.1.4 | - | -
Ammonia:ferredoxin oxidoreductase | 8 H+ + Nitrite + 6 Reducedferredoxin → 2 H2O + NH3 + 6 Oxidizedferredoxin | cytosol | 1.7.7.1 | - | -
ethylnitronate:oxygen 2-oxidoreductase (nitrite-forming) | O2 + FMNH2 + Ethylnitronate → H2O + FMN + Acetaldehyde + Nitrite | cytosol | 1.13.12.16 | - | -

Subsystem: Nitrogen metabolism